Carbohydrate-active enzymes of one genome, by CAZy family (locus or protein name [GenBank protein]).
Glycoside Hydrolases (GH) in 47 proteins; GlycosylTransferases (GT) in 41 proteins; Carbohydrate Esterases (CE) in 5 proteins; Carbohydrate-Binding Modules (CBM) in 9 proteins

GH1 (3): CR537_25270 [AUK08836.1]; CR537_04995 [AUK05253.1]; CR537_06025 [AUK08902.1]
GH2 (3): CR537_12260 [AUK06547.1]; CR537_19145 (LacZ) [AUK07768.1]; CR537_03905 [AUK05051.1]
GH3 (2): CR537_14875 [AUK07013.1]; CR537_09025 [AUK05985.1]
GH4 (2): CR537_11635 [AUK06433.1]; CR537_22760 [AUK08392.1]
GH8 (1): CR537_01480 [AUK04604.1]
GH13 (4): CR537_10620 [AUK06249.1]; CR537_01220 [AUK04558.1]; CR537_21675 (TreC) [AUK08205.1]; CR537_13740 [AUK06812.1]
GH23 (4): CR537_06660 [AUK05542.1]; CR537_04635 [AUK05187.1]; CR537_14515 [AUK06950.1]; CR537_21030 [AUK09032.1]
GH23+CBM50+CBM50 (1): CR537_19890 [AUK07888.1]
GH24 (3): CR537_16915 [AUK07382.1]; CR537_12600 [AUK06609.1]; CR537_10215 [AUK06181.1]
GH25 (1): CR537_09185 [AUK06016.1]
GH31 (1): CR537_00745 [AUK04467.1]
GH32 (1): CR537_07615 [AUK05719.1]
GH37 (2): CR537_01550 (TreF) [AUK04616.1]; CR537_14465 (TreA) [AUK06941.1]
GH63 (1): CR537_03885 [AUK05047.1]
GH65 (1): CR537_13705 [AUK06805.1]
GH73 (1): CR537_15025 (FlgJ) [AUK07043.1]
GH77 (1): CR537_02175 [AUK04737.1]
GH102 (1): CR537_05500 [AUK05336.1]
GH103 (1): CR537_06100 [AUK05446.1]
GH104 (1): CR537_24055 [AUK08620.1]
GH127 (1): CR537_01145 [AUK04543.1]
GH186 (2): CR537_15185 (MdoG) [AUK08977.1]; CR537_13390 (MdoD) [AUK06749.1]
GHnc (5): CR537_01225 [AUK04559.1]; CR537_25560 [AUK09096.1]; CR537_25645 [AUK09112.1]; CR537_26540 [AUK09261.1]; CR537_14925 [AUK07023.1]
GT1 (1): CR537_25810 [AUK09146.1]
GT2 (8): CR537_00975 [AUK04511.1]; CR537_09485 [AUK06074.1]; CR537_09390 [AUK06055.1]; CR537_08365 [AUK05862.1]; CR537_09410 [AUK06059.1]; CR537_15180 [AUK07074.1]; CR537_19060 [AUK07754.1]; CR537_01470 (BcsA) [AUK04602.1]
GT4 (4): CR537_00910 [AUK04498.1]; CR537_09435 (WcaI) [AUK06064.1]; CR537_09465 (WcaL) [AUK06070.1]; CR537_09545 [AUK06082.1]
GT5 (1): CR537_02070 [AUK04717.1]
GT8 (3): CR537_00925 [AUK04501.1]; CR537_00935 [AUK04503.1]; CR537_00920 [AUK04500.1]
GT9 (3): CR537_00905 [AUK04497.1]; CR537_00950 [AUK04506.1]; CR537_00955 [AUK04507.1]
GT19 (1): CR537_20040 [AUK07911.1]
GT20 (1): CR537_10790 [AUK06279.1]
GT25 (1): CR537_00940 [AUK04504.1]
GT26 (1): CR537_24885 [AUK08770.1]
GT28 (1): CR537_20530 (MurG) [AUK08004.1]
GT30 (1): CR537_00900 [AUK04496.1]
GT35 (2): CR537_02075 [AUK04718.1]; CR537_02170 [AUK04736.1]
GT51 (4): CR537_02305 [AUK04761.1]; CR537_20215 (MrcB) [AUK07944.1]; CR537_06865 [AUK05582.1]; CR537_03260 [AUK04934.1]
GT56 (1): CR537_24895 [AUK08772.1]
GT83 (1): CR537_08350 [AUK05859.1]
GT100 (1): CR537_09520 [AUK06079.1]
GT119 (2): CR537_17780 [AUK07522.1]; CR537_20535 [AUK08005.1]
GT120 (1): CR537_24890 [AUK08771.1]
GT121 (1): CR537_00945 [AUK04505.1]
GT122 (1): CR537_09525 [AUK06080.1]
GTnc (1): CR537_09400 (WcaC) [AUK06057.1]
CE8 (1): CR537_17100 [AUK07414.1]
CE9 (2): CR537_03610 (NagA) [AUK04997.1]; CR537_17600 [AUK07495.1]
CE11 (1): CR537_20500 (LpxC) [AUK07998.1]
CEnc (1): CR537_21520 [AUK08181.1]
CBM5+CBM5+CBM5+CBM5+CBM5+GH18 (1): CR537_02585 [AUK04815.1]
CBM34+GH13 (1): CR537_18860 [AUK07717.1]
CBM48+GH13 (2): CR537_02055 [AUK04714.1]; CR537_02060 [AUK04715.1]
CBM50 (4): CR537_05190 [AUK05290.1]; CR537_10985 [AUK06316.1]; CR537_05865 [AUK05403.1]; CR537_06280 [AUK05477.1]

This is Escherichia coli 14EC020.